Organism: Maribacter cobaltidurans B1, genome GCF_002269385.1 (Bacteroidota); 11 of 16 orthologous groups of one pathway present.

- GltA, Citrate synthase (COG0372; EC 2.3.3.16): CJ263_RS03455 (WP_094995985.1, 428 aa)
- AcnA, Aconitase A (COG1048; EC 4.2.1.3): CJ263_RS01540 (WP_094995649.1, 757 aa)
- IcdM, Isocitrate dehydrogenase (COG2838; EC 1.1.1.42): CJ263_RS17930 (WP_094998527.1, 739 aa)
- LeuB, Isocitrate dehydrogenase (COG0473; EC 1.1.1.42): CJ263_RS18380 (WP_094998609.1, 372 aa), CJ263_RS20680 (WP_094999005.1, 351 aa)
- SucA, 2-oxoglutarate dehydrogenase complex, dehydrogenase (E1) component (COG0567; EC 1.2.4.2): CJ263_RS04480 (WP_094996161.1, 934 aa)
- SucD, Succinyl-CoA synthetase, alpha subunit (COG0074; EC 6.2.1.5): CJ263_RS18965 (WP_094998705.1, 290 aa)
- SucC, Succinyl-CoA synthetase, beta subunit (COG0045; EC 6.2.1.5): CJ263_RS02030 (WP_094995732.1, 397 aa)
- SdhA, Succinate dehydrogenase, flavoprotein subunit (COG1053; EC 1.3.5.1): CJ263_RS07735 (WP_094996744.1, 671 aa)
- SdhB/FrdB, Succinate dehydrogenase, Fe-S protein subunit (COG0479; EC 1.3.5.1): CJ263_RS07740 (WP_094999156.1, 248 aa)
- FumC, Fumarase hydratase, class II (COG0114; EC 4.2.1.2): CJ263_RS00295 (WP_094995429.1, 465 aa)
- Mdh, Malate dehydrogenase (COG0039; EC 1.1.1.37): CJ263_RS02895 (WP_094995888.1, 308 aa)
Not found in this genome: AcnB (COG1049), Icd (COG0538), TtdA (COG1951), FumA (COG1838), AllD (COG2055)

Pathway or system: TCA cycle.
